# Proteasome - Streptomyces liliifuscus
KEGG pathway slf03050
Organism: Streptomyces liliifuscus (Prokaryotes > Bacteria > Actinomycetota > Streptomyces)
Projected from a reference pathway through KEGG orthologs, so not all of it need apply to this organism.
Class: Genetic Information Processing > Folding, sorting and degradation

[Genes]
arc (JEQ17_37190): proteasome ATPase [K13527]
prcA (JEQ17_37210): proteasome subunit alpha [K03432; EC 3.4.25.1]
prcB (JEQ17_37205): proteasome subunit beta [K03433; EC 3.4.25.1]
